Protein lipoylation via endogenous pathway in Pseudomonas endophytica

Class: Protein modification. Proteins placed by automatic annotation (unreviewed entries).

Sub-pathway: protein N(6)-(lipoyl)lysine from octanoyl-[acyl-carrier-protein]
Step 1 of 2: lipoyl(octanoyl) transferase (EC 2.3.1.181). Genes: lipB (AQS70_09460, A0A0Q0T2Y1)
  octanoyl-[ACP] + L-lysyl-[protein] = N(6)-octanoyl-L-lysyl-[protein] + holo-[ACP] + H(+) [RHEA:17665]
Step 2 of 2: lipoyl synthase (EC 2.8.1.8). Genes: lipA (AQS70_09455, A0A0Q0X9D4)
  [[Fe-S] cluster scaffold protein carrying a second [4Fe-4S](2+) cluster] + N(6)-octanoyl-L-lysyl-[protein] + 2 oxidized [2Fe-2S]-[ferredoxin] + 2 S-adenosyl-L-methionine + 4 H(+) = [[Fe-S] cluster scaffold protein] + N(6)-[(R)-dihydrolipoyl]-L-lysyl-[protein] + 4 Fe(3+) + 2 hydrogen sulfide + 2 5'-deoxyadenosine + 2 L-methionine + 2 reduced [2Fe-2S]-[ferredoxin] [RHEA:16585]
